L-tryptophan biosynthesis in Hydrococcus rivularis NIES-593

Class: Amino-acid biosynthesis. Proteins placed by automatic annotation (unreviewed entries).

Sub-pathway: L-tryptophan from chorismate
Step 1 of 5: anthranilate synthase (EC 4.1.3.27). Genes: trpE (NIES593_22390, A0A1U7H7A0)
  chorismate + L-glutamine = anthranilate + pyruvate + L-glutamate + H(+) [RHEA:21732]
Step 2 of 5: anthranilate phosphoribosyltransferase (EC 2.4.2.18). Genes: trpD (NIES593_20560, A0A1U7H8M3)
  N-(5-phospho-beta-D-ribosyl)anthranilate + diphosphate = 5-phospho-alpha-D-ribose 1-diphosphate + anthranilate [RHEA:11768]
Step 3 of 5: phosphoribosylanthranilate isomerase (EC 5.3.1.24). Genes: trpF (NIES593_13260, A0A1U7HF41)
  N-(5-phospho-beta-D-ribosyl)anthranilate = 1-(2-carboxyphenylamino)-1-deoxy-D-ribulose 5-phosphate [RHEA:21540]
Step 4 of 5: indole-3-glycerol-phosphate synthase (EC 4.1.1.48). Genes: trpC (NIES593_05770, A0A1U7HP63)
  1-(2-carboxyphenylamino)-1-deoxy-D-ribulose 5-phosphate + H(+) = (1S,2R)-1-C-(indol-3-yl)glycerol 3-phosphate + CO2 + H2O [RHEA:23476]
Step 5 of 5: tryptophan synthase (EC 4.2.1.20). Genes: trpA (NIES593_22310, A0A1U7H7I9), trpB (NIES593_08320, A0A1U7HKN7)
  (1S,2R)-1-C-(indol-3-yl)glycerol 3-phosphate + L-serine = D-glyceraldehyde 3-phosphate + L-tryptophan + H2O [RHEA:10532]
